Organism: Setaria viridis
Source: MapMan bin assignment (PLAZA 5.0)

Genes assigned to this bin (2):
- LOC117843212 (serine/threonine-protein kinase AtPK2/AtPK19)
- LOC117838485 (serine/threonine-protein kinase AtPK2/AtPK19)

MapMan bin: Protein modification > phosphorylation > AGC protein kinase superfamily > protein kinase (AGC-VI/PKA)
Identifier: 18.4.6.3
Parent bin: Protein modification > phosphorylation > AGC protein kinase superfamily
